# Hs3st3b1
Organism: Mus musculus (translated from human by orthology)
Evidence: text mining, prediction, high-throughput screens or automatic expansion of pathway diagrams; not curated as such by hand
Identifier: Q9QZS6
Protein name: Heparan sulfate glucosamine 3-O-sulfotransferase 3B1

Text-mined or predicted regulation:
1. Transcription factors without a cited paper, each regulates transcription of Hs3st3b1: Cebpa, Ctcf, E2f4, Egr1, Esr1, Ets1, Fos, Foxa1, Foxp1, Gata3, Hnf4a, Prdm14, Runx1, Sox2, Stat1, Tal1, Tfap2c [PAZAR, DoRothEA confidence D]